# RNA polymerase - Podarcis raffonei (Aeolian wall lizard)
KEGG pathway praf03020
Organism: Podarcis raffonei (Aeolian wall lizard) (Eukaryotes > Animals > Reptiles > Squamata)
Projected from a reference pathway through KEGG orthologs, so not all of it need apply to this organism.
Class: Genetic Information Processing > Transcription

Genes:
POLR1A (128399925): DNA-directed RNA polymerase I subunit RPA1 [K02999; EC 2.7.7.6]
POLR1H (128408951): DNA-directed RNA polymerase I subunit RPA12 [K03000]
POLR1B (128411255): DNA-directed RNA polymerase I subunit RPA2 [K03002; EC 2.7.7.6]
POLR1F (128424181): DNA-directed RNA polymerase I subunit RPA43 [K03004]
POLR1E (128404707): DNA-directed RNA polymerase I subunit RPA49 [K03005]
POLR2A (128400077): DNA-directed RNA polymerase II subunit RPB1 [K03006; EC 2.7.7.6]
128399255: DNA-directed RNA polymerases I, II, and III subunit RPABC5 [K03007]
POLR2L (128416672): DNA-directed RNA polymerases I, II, and III subunit RPABC5 [K03007]
POLR2J (128403236): DNA-directed RNA polymerase II subunit RPB11 [K03008]
POLR2K (128417195): DNA-directed RNA polymerases I, II, and III subunit RPABC4 [K03009]
POLR2B (128405280): DNA-directed RNA polymerase II subunit RPB2 [K03010; EC 2.7.7.6]
POLR2C (128418983): DNA-directed RNA polymerase II subunit RPB3 [K03011]
POLR2D (128414400): DNA-directed RNA polymerase II subunit RPB4 [K03012]
POLR2E (128405558): DNA-directed RNA polymerases I, II, and III subunit RPABC1 [K03013]
POLR2F (128422716): DNA-directed RNA polymerases I, II, and III subunit RPABC2 [K03014]
POLR2G (128404398): DNA-directed RNA polymerase II subunit RPB7 [K03015]
POLR2H (128414835): DNA-directed RNA polymerases I, II, and III subunit RPABC3 [K03016]
POLR2I (128420187): DNA-directed RNA polymerase II subunit RPB9 [K03017]
POLR3A (128413744): DNA-directed RNA polymerase III subunit RPC1 [K03018; EC 2.7.7.6]
POLR3K (128401283): DNA-directed RNA polymerase III subunit RPC11 [K03019]
128401775: DNA-directed RNA polymerase III subunit RPC11 [K03019]
128424105: LOW QUALITY PROTEIN: DNA-directed RNA polymerases I and III subunit RPAC2-like [K03020]
POLR3B (128422388): DNA-directed RNA polymerase III subunit RPC2 [K03021; EC 2.7.7.6]
POLR3H (128422613): DNA-directed RNA polymerase III subunit RPC8 [K03022]
POLR3C (128404460): DNA-directed RNA polymerase III subunit RPC3 [K03023]
POLR3GL (128403417): DNA-directed RNA polymerase III subunit RPC7 [K03024]
POLR3G (128423697): DNA-directed RNA polymerase III subunit RPC7 [K03024]
POLR3F (128418003): DNA-directed RNA polymerase III subunit RPC6 [K03025]
POLR3D (128402705): DNA-directed RNA polymerase III subunit RPC4 [K03026]
POLR1C (128410967): DNA-directed RNA polymerases I and III subunit RPAC1 [K03027]
128414861: DNA-directed RNA polymerases I and III subunit RPAC1 [K03027]
POLR3E (128402188): DNA-directed RNA polymerase III subunit RPC5 [K14721]
CRCP (128402641): DNA-directed RNA polymerase III subunit RPC9 [K25304]
POLR1G (128418938): DNA-directed RNA polymerase I subunit RPA34 [K25436]
